EMBL GEMs Gemmobacter nectariphilus DSM 15620: Glycolysis / Gluconeogenesis
Organism: Gemmobacter nectariphilus DSM 15620
18 reactions and 18 genes.
The model file names no subsystems; reactions are grouped by the subsystem or pathway that their identifiers have in BiGG, VMH, KEGG or MetaCyc, so a group may be only a fragment of its pathway.

1. Alcohol dehydrogenase (ethanol, NADP), EC 1.1.1.1, 1.1.1.184, 1.1.1.2
   Ethanol + NADP+ ⇌ Acetaldehyde + H+ + NADPH  (cytosol)
   Genes: WP_028029692.1

2. Enolase, EC 4.2.1.11
   D-Glycerate 2-phosphate ⇌ H2O + Phosphoenolpyruvate  (cytosol)
   Genes: WP_028028909.1

3. Pyruvate kinase, EC 2.7.1.40
   ADP + H+ + Phosphoenolpyruvate → ATP + Pyruvate  (cytosol)
   Genes: WP_028031551.1 or WP_028031786.1

4. Fructose-bisphosphate aldolase, EC 4.1.2.13
   D-Fructose 1,6-bisphosphate ⇌ Dihydroxyacetone phosphate + Glyceraldehyde 3-phosphate  (cytosol)
   Genes: WP_028028228.1

5. Triose-phosphate isomerase, EC 5.3.1.1
   Dihydroxyacetone phosphate ⇌ Glyceraldehyde 3-phosphate  (cytosol)
   Genes: WP_028028587.1 or WP_028029774.1

6. Fructose 6-phosphate aldolase, EC 4.1.2
   D-Fructose 6-phosphate ⇌ Dihydroxyacetone + Glyceraldehyde 3-phosphate  (cytosol)

7. Glyceraldehyde-3-phosphate dehydrogenase, EC 1.2.1.59
   Glyceraldehyde 3-phosphate + NAD+ + Phosphate ⇌ 3-Phospho-D-glyceroyl phosphate + H+ + NADH  (cytosol)
   Genes: WP_028029957.1

8. Glyceraldehyde-3-phosphate dehydrogenase (NAD(P)+) (phosphorylating), EC 1.2.1.59
   3-Phospho-D-glyceroyl phosphate + H+ + NADPH → Glyceraldehyde 3-phosphate + NADP+ + Phosphate  (cytosol)
   Genes: WP_028031855.1

9. Phosphoglycerate kinase, EC 2.7.2.3
   3-Phospho-D-glycerate + ATP ⇌ 3-Phospho-D-glyceroyl phosphate + ADP  (cytosol)
   Genes: WP_028028587.1

10. Fructose-bisphosphatase, EC 3.1.3.11
   D-Fructose 1,6-bisphosphate + H2O → D-Fructose 6-phosphate + Phosphate  (cytosol)
   Genes: WP_028029335.1 or WP_035026803.1

11. Glucose-6-phosphate isomerase, EC 5.3.1.9
   D-Glucose 6-phosphate ⇌ D-Fructose 6-phosphate  (cytosol)
   Genes: WP_035026824.1

12. Glycine-cleavage complex, EC 1.8.1.4
   NAD+ + Dihydrolipolprotein → H+ + NADH + Lipoylprotein  (cytosol)

13. Hexokinase (D-glucose:ATP), EC 2.7.1.2
   ATP + D-Glucose → ADP + D-Glucose 6-phosphate + H+  (cytosol)
   Genes: WP_035025383.1

14. PEPCK re, EC 4.1.1.32
   GTP + Oxaloacetate → CO2 + GDP + Phosphoenolpyruvate  (cytosol)
   Genes: WP_028030049.1

15. Phosphoglycerate mutase, EC 5.4.2.12
   D-Glycerate 2-phosphate ⇌ 3-Phospho-D-glycerate  (cytosol)
   Genes: WP_028029830.1 or WP_028030212.1 or WP_028031425.1

16. Glycogen phosphorylase
   Glycogen + Phosphate → D-Glucose 1-phosphate  (cytosol)

17. Glucose-1-phosphate adenylyltransferase, EC 2.7.7.27
   ATP + D-Glucose 1-phosphate + H+ → ADPglucose + Diphosphate  (cytosol)
   Genes: WP_028028784.1

18. Glycogen synthase (ADPGlc), EC 2.4.1.21
   ADPglucose → ADP + Glycogen + H+  (cytosol)